Fatty acid beta-oxidation in Paraurantiacibacter namhicola

Class: Lipid metabolism. Proteins placed by automatic annotation (unreviewed entries).

Member: 3-hydroxyacyl-CoA dehydrogenase (EC 1.1.1.35). Genes: fadN (A6F65_01405, A0A1C7D8R4)
  a (3S)-3-hydroxyacyl-CoA + NAD(+) = a 3-oxoacyl-CoA + NADH + H(+) [RHEA:22432]
